DTTP biosynthesis in Mycobacterium riyadhense

Class: Pyrimidine metabolism. Proteins placed by automatic annotation (unreviewed entries).

Member: thymidylate synthase (EC 2.1.1.45). Genes: thyA (AWC22_09015, A0A1X2DFW7)
  dUMP + (6R)-5,10-methylene-5,6,7,8-tetrahydrofolate = 7,8-dihydrofolate + dTMP [RHEA:12104]
Member: thymidylate synthase (FAD) (EC 2.1.1.148). Genes: thyX (AWC22_09070, A0A1X2DGE3)
  dUMP + (6R)-5,10-methylene-5,6,7,8-tetrahydrofolate + NADPH + H(+) = dTMP + (6S)-5,6,7,8-tetrahydrofolate + NADP(+) [RHEA:29043]
